Organism: Aquilegia oxysepala
Source: MapMan bin assignment (PLAZA 5.0)

Genes assigned to this bin (1):
- Aqoxy1G03804

MapMan bin: Protein biosynthesis > translation initiation > Pre-Initiation Complex (PIC) module > eIF2 Met-tRNA binding factor activity > eIF2 Met-tRNA binding factor complex > component eIF2-gamma
Identifier: 17.4.1.2.1.3
Parent bin: Protein biosynthesis > translation initiation > Pre-Initiation Complex (PIC) module > eIF2 Met-tRNA binding factor activity > eIF2 Met-tRNA binding factor complex
